Organism: Halostagnicola kamekurae. Proteins placed by automatic annotation (unreviewed entries).

Sub-pathway: (S)-malate from fumarate
Step 1 of 1: fumarate hydratase (EC 4.2.1.2). Genes: fumC (SAMN04488556_1678, A0A1I6QXJ3)
  (S)-malate = fumarate + H2O [RHEA:12460]

Sub-pathway: isocitrate from oxaloacetate
Step 1 of 2: citrate synthase (unknown stereospecificity) (EC 2.3.3.16); citrate (Si)-synthase (EC 2.3.3.1). Genes: SAMN04488556_0775 (A0A1I6PTI7)
  oxaloacetate + acetyl-CoA + H2O = citrate + CoA + H(+) [RHEA:16845]

Sub-pathway: succinate from succinyl-CoA (ligase route)
Step 1 of 1: succinate--CoA ligase (ADP-forming) (EC 6.2.1.5); succinate--CoA ligase (GDP-forming) (EC 6.2.1.4). Genes: sucD (SAMN04488556_2832, A0A1I6SPP6), sucC (SAMN04488556_2833, A0A1I6SPV1)
  succinate + ATP + CoA = succinyl-CoA + ADP + phosphate [RHEA:17661]
  GTP + succinate + CoA = succinyl-CoA + GDP + phosphate [RHEA:22120]

Pathway: tricarboxylic acid cycle (carbohydrate metabolism) in Halostagnicola kamekurae.
